A KEGG organism pathway
Organism: Borreliella afzelii Tom3107 (Prokaryotes > Bacteria > Spirochaetota > Borreliella)
Projected from a reference pathway through KEGG orthologs, so not all of it need apply to this organism.

Reactions
  3'-Phosphoadenylyl sulfate => Adenylyl sulfate. 3'-Phosphoadenylyl sulfate + H2O <=> Adenylyl sulfate + Orthophosphate (R00508, EC 3.1.3.7). Catalysed by bifunctional oligoribonuclease and PAP phosphatase NrnA: P612_03185.
  Thiosulfate => Sulfite. Thiosulfate + Cyanide ion <=> Sulfite + Thiocyanate (R01931, EC 2.8.1.1). Catalysed by thiosulfate sulfurtransferase: P612_00080.
  Sulfur => Hydrogen sulfide. Hydrogen sulfide + NAD+ <=> Sulfur + NADH + H+ (R10419, EC 1.8.1.18). Catalysed by CoA-dependent NAD(P)H sulfur oxidoreductase: P612_03755.
  Sulfur => Hydrogen sulfide. Hydrogen sulfide + NADP+ <=> Sulfur + NADPH + H+ (R10438, EC 1.8.1.18). Catalysed by CoA-dependent NAD(P)H sulfur oxidoreductase: P612_03755.

This pathway is Sulfur metabolism - Borreliella afzelii Tom3107.
KEGG pathway baft00920
Class: Metabolism > Energy metabolism

Modules complete in this genome
  Sulfur reduction, sulfur => sulfide (M00986)
